One subsystem of 16bestgem Fucus serratus MALE, a genome-scale metabolic model of Fucus serratus: 4 reactions and 11 genes.

1. phosphopantothenate--cysteine ligase
   (R)-4'-phosphopantothenate + L-cysteine + CTP → (R)-4'-phosphopantothenoyl-L-cysteine + diphosphate + CMP + H+  (cytosol)
   Genes: F_serratus_M_contig142_3027_1

2. phosphopantothenoylcysteine decarboxylase
   H+ + (R)-4'-phosphopantothenoyl-L-cysteine → 4'-phosphopantetheine + CO2  (cytosol)
   Genes: (F_serratus_M_contig31_10015_1) or (F_serratus_M_contig106_597_1 and F_serratus_M_contig1786_4878_1) or (F_serratus_M_contig3042_9876_1) or (F_serratus_M_contig2328_7320_1) or (F_serratus_M_contig80_19394_1) or (F_serratus_M_contig175_4755_1)

3. ATP:pantetheine-4'-phosphate adenylyltransferase
   H+ + 4'-phosphopantetheine + ATP → 3'-dephospho-CoA + diphosphate  (cytosol)
   Genes: (F_serratus_M_contig336_10749_1) or (F_serratus_M_contig1002_136_1) or (F_serratus_M_contig545_15622_1)

4. ATP:dephospho-CoA 3'-phosphotransferase
   3'-dephospho-CoA + ATP → CoA + ADP + H+  (cytosol)
   Genes: (F_serratus_M_contig545_15622_1) or (F_serratus_M_contig1002_136_1)

Subsystem: coenzyme A biosynthesis I (prokaryotic)